A KEGG organism pathway
Organism: Marinimicrobium sp. C6131 (Prokaryotes > Bacteria > other Gammaproteobacteria > Marinimicrobium)
The steps and any description are KEGG's general ones. This genome's genes are matched to them by orthology.

[Reaction sequence 1]
1) Glycerone phosphate <=> D-Glyceraldehyde 3-phosphate. D-Glyceraldehyde 3-phosphate <=> Glycerone phosphate (R01015, EC 5.3.1.1). Catalysed by triosephosphate isomerase (TIM): tpiA (OOT55_00270), tpiA (OOT55_02520).
2) D-Glyceraldehyde 3-phosphate <=> 3-Phospho-D-glyceroyl phosphate. D-Glyceraldehyde 3-phosphate + Orthophosphate + NAD+ <=> 3-Phospho-D-glyceroyl phosphate + NADH + H+ (R01061, EC 1.2.1.12). Catalysed by glyceraldehyde 3-phosphate dehydrogenase (phosphorylating): gap (OOT55_02975).
3) 3-Phospho-D-glyceroyl phosphate <=> 3-Phospho-D-glycerate. ATP + 3-Phospho-D-glycerate <=> ADP + 3-Phospho-D-glyceroyl phosphate (R01512, EC 2.7.2.3). Catalysed by phosphoglycerate kinase: OOT55_12125.
4) 3-Phospho-D-glycerate <=> 2-Phospho-D-glycerate. 2-Phospho-D-glycerate <=> 3-Phospho-D-glycerate (R01518, EC 5.4.2.12). Catalysed by 2,3-bisphosphoglycerate-independent phosphoglycerate mutase: gpmI (OOT55_11730).
5) 2-Phospho-D-glycerate <=> Phosphoenolpyruvate. 2-Phospho-D-glycerate <=> Phosphoenolpyruvate + H2O (R00658, EC 4.2.1.11). Catalysed by enolase 1/2/3: eno (OOT55_06815).
6) Phosphoenolpyruvate => Pyruvate. ATP + Pyruvate <=> ADP + Phosphoenolpyruvate (R00200, EC 2.7.1.40). Catalysed by pyruvate kinase: pyk (OOT55_02980).

[Reaction sequence 2]
1) Pyruvate + Thiamin diphosphate => 2-(alpha-Hydroxyethyl)thiamine diphosphate. Pyruvate + Thiamin diphosphate <=> 2-(alpha-Hydroxyethyl)thiamine diphosphate + CO2 (R00014, EC 1.2.4.1). Catalysed by pyruvate dehydrogenase E1 component: aceE (OOT55_07185).
2) 2-(alpha-Hydroxyethyl)thiamine diphosphate + Enzyme N6-(lipoyl)lysine <=> [Dihydrolipoyllysine-residue acetyltransferase] S-acetyldihydrolipoyllysine + Thiamin diphosphate (R03270, EC 1.2.4.1). Catalysed by pyruvate dehydrogenase E1 component: aceE.
3) [Dihydrolipoyllysine-residue acetyltransferase] S-acetyldihydrolipoyllysine <=> Acetyl-CoA + Enzyme N6-(dihydrolipoyl)lysine. Acetyl-CoA + Enzyme N6-(dihydrolipoyl)lysine <=> CoA + [Dihydrolipoyllysine-residue acetyltransferase] S-acetyldihydrolipoyllysine (R02569, EC 2.3.1.12). Catalysed by pyruvate dehydrogenase E2 component (dihydrolipoyllysine-residue acetyltransferase): aceF (OOT55_07180).
- Alternative to steps 1-3: Pyruvate => Acetyl-CoA. Pyruvate + CoA + NAD+ <=> Acetyl-CoA + CO2 + NADH + H+ (R00209, EC 1.2.1.104). Catalysed by pyruvate dehydrogenase E1 component: aceE; dihydrolipoyl dehydrogenase: lpdA (OOT55_06650), lpdA (OOT55_17710); pyruvate dehydrogenase E2 component (dihydrolipoyllysine-residue acetyltransferase): aceF.
4) Enzyme N6-(dihydrolipoyl)lysine <=> Enzyme N6-(lipoyl)lysine. Enzyme N6-(dihydrolipoyl)lysine + NAD+ <=> Enzyme N6-(lipoyl)lysine + NADH + H+ (R07618, EC 1.8.1.4). Catalysed by dihydrolipoyl dehydrogenase: lpdA.

[Reaction sequence 3 (genes listed for only part of it)]
1) alpha-D-Glucose => alpha-D-Glucose 6-phosphate. Reaction R01786 or R02189 or R09085. No gene is listed for this step.
2) alpha-D-Glucose 6-phosphate <=> D-Fructose 6-phosphate (R13199, EC 5.3.1.9). Catalysed by glucose-6-phosphate isomerase: pgi (OOT55_02945).
3) D-Fructose 6-phosphate => D-Fructose 1,6-bisphosphate. ATP + D-Fructose 6-phosphate <=> ADP + D-Fructose 1,6-bisphosphate (R00756, EC 2.7.1.11). Catalysed by ATP-dependent phosphofructokinase / diphosphate-dependent phosphofructokinase: OOT55_15955.
4) D-Fructose 1,6-bisphosphate <=> Glycerone phosphate + D-Glyceraldehyde 3-phosphate (R01068, EC 4.1.2.13). Catalysed by fructose-bisphosphate aldolase, class I: OOT55_15950.
5) Glycerone phosphate <=> D-Glyceraldehyde 3-phosphate. Reaction R01015 (tpiA), as in step 1 of reaction sequence 1.
6) D-Glyceraldehyde 3-phosphate <=> 3-Phospho-D-glyceroyl phosphate. Reaction R01061 (gap), as in step 2 of reaction sequence 1.
7) 3-Phospho-D-glyceroyl phosphate <=> 3-Phospho-D-glycerate. Reaction R01512 (OOT55_12125), as in step 3 of reaction sequence 1.
8) 3-Phospho-D-glycerate <=> 2-Phospho-D-glycerate. Reaction R01518 (gpmI), as in step 4 of reaction sequence 1.
9) 2-Phospho-D-glycerate <=> Phosphoenolpyruvate. Reaction R00658 (eno), as in step 5 of reaction sequence 1.
10) Phosphoenolpyruvate => Pyruvate. Reaction R00200 (pyk), as in step 6 of reaction sequence 1.

[Further reactions]
- alpha-D-Glucose <=> beta-D-Glucose (R01602, EC 5.1.3.3). Catalysed by aldose 1-epimerase: OOT55_00090, OOT55_13305.
- alpha-D-Glucose 6-phosphate <=> beta-D-Glucose 6-phosphate (R02739, EC 5.3.1.9). Catalysed by glucose-6-phosphate isomerase: pgi.
- alpha-D-Glucose 6-phosphate <=> beta-D-Fructose 6-phosphate (R02740, EC 5.3.1.9). Catalysed by glucose-6-phosphate isomerase: pgi.
- D-Fructose 6-phosphate <=> D-Fructose 1,6-bisphosphate. Diphosphate + D-Fructose 6-phosphate <=> Orthophosphate + D-Fructose 1,6-bisphosphate (R00764, EC 2.7.1.90). Catalysed by ATP-dependent phosphofructokinase / diphosphate-dependent phosphofructokinase: OOT55_15955.
- Pyruvate <=> Phosphoenolpyruvate. ATP + Pyruvate + H2O <=> AMP + Phosphoenolpyruvate + Orthophosphate (R00199, EC 2.7.9.2). Catalysed by pyruvate, water dikinase: ppsA (OOT55_08055).
- Acetate => Acetyl-CoA. ATP + Acetate + CoA <=> AMP + Diphosphate + Acetyl-CoA (R00235, EC 6.2.1.1). Catalysed by acetyl-CoA synthetase: acs (OOT55_16770).
- Ethanol <=> Acetaldehyde. Ethanol + NAD+ <=> Acetaldehyde + NADH + H+ (R00754, EC 1.1.1.1). Catalysed by S-(hydroxymethyl)glutathione dehydrogenase / alcohol dehydrogenase: OOT55_00415.
- D-Glucose 1-phosphate <=> alpha-D-Glucose 6-phosphate (R00959, EC 5.4.2.2). Catalysed by phosphomannomutase / phosphoglucomutase: OOT55_12945.

The pathway described above: Glycolysis / Gluconeogenesis - Marinimicrobium sp. C6131
KEGG pathway mke00010
Class: Metabolism > Carbohydrate metabolism

[Modules complete in this genome]
- Glycolysis, core module involving three-carbon compounds (M00002)
- Pyruvate oxidation, pyruvate => acetyl-CoA (M00307)
